External stimuli response > temperature > Hsp (heat-shock-responsive protein) families > Hsp90 family > P23 Hsp90-co-chaperone
Arabidopsis thaliana, MapMan bin assignment (Mercator4 X4, Ensembl Plants 39)

Identifier: 26.3.2.2.2
Parent bin: External stimuli response > temperature > Hsp (heat-shock-responsive protein) families > Hsp90 family

Genes assigned to this bin (2):
- AT3G03773 (HSP20-like chaperones superfamily protein)
- AT4G02450 (HSP20-like chaperones superfamily protein)
